Organism: Dethiosulfatibacter aminovorans DSM 17477. Proteins placed by automatic annotation (unreviewed entries).

Sub-pathway: cob(II)yrinate a,c-diamide from sirohydrochlorin (anaerobic route)
Step 6 of 10: cobalt-precorrin-5B (C(1))-methyltransferase (EC 2.1.1.195). Genes: cbiD (SAMN02745751_00336, A0A1M6B2U5)
  Co-precorrin-5B + S-adenosyl-L-methionine = Co-precorrin-6A + S-adenosyl-L-homocysteine [RHEA:26285]
Step 10 of 10: cobyrinate a,c-diamide synthase (glutamine-hydrolyzing) (EC 6.3.5.11). Genes: cbiA (SAMN02745751_00334, A0A1M6B2M5)
  cob(II)yrinate + 2 L-glutamine + 2 ATP + 2 H2O = cob(II)yrinate a,c diamide + 2 L-glutamate + 2 ADP + 2 phosphate + 2 H(+) [RHEA:26289]

Sub-pathway: adenosylcobalamin from cob(II)yrinate a,c-diamide
Step 5 of 7: adenosylcobinamide-phosphate guanylyltransferase (EC 2.7.7.62); adenosylcobinamide kinase (EC 2.7.1.156). Genes: SAMN02745751_01803 (A0A1M6GQZ8)
  adenosylcob(III)inamide phosphate + GTP + H(+) = adenosylcob(III)inamide-GDP + diphosphate [RHEA:22712]
  adenosylcob(III)inamide + ATP = adenosylcob(III)inamide phosphate + ADP + H(+) [RHEA:15769]
  adenosylcob(III)inamide + GTP = adenosylcob(III)inamide phosphate + GDP + H(+) [RHEA:15765]
Step 7 of 7: adenosylcobinamide-GDP ribazoletransferase (EC 2.7.8.26). Genes: cobS (SAMN02745751_01805, A0A1M6GRA9)
  alpha-ribazole 5'-phosphate + adenosylcob(III)inamide-GDP = adenosylcob(III)alamin 5'-phosphate + GMP + H(+) [RHEA:23560]
  alpha-ribazole + adenosylcob(III)inamide-GDP = adenosylcob(III)alamin + GMP + H(+) [RHEA:16049]

Not placed at a step:
Other members. Genes: SAMN02745751_00335 (A0A1M6B310), SAMN02745751_00338 (A0A1M6B317), SAMN02745751_00339 (A0A1M6B373), SAMN02745751_00341 (A0A1M6B374), SAMN02745751_00337 (A0A1M6B3N2), SAMN02745751_00342 (A0A1M6B443), SAMN02745751_01224 (A0A1M6EKS8), cobD (SAMN02745751_02924, A0A1M6KKA7), cobQ (SAMN02745751_02925, A0A1M6KKG1)

Pathway: adenosylcobalamin biosynthesis (cofactor biosynthesis) in Dethiosulfatibacter aminovorans DSM 17477.
